Fatty acid beta-oxidation in Camarhynchus parvulus

Class: Lipid metabolism. Proteins placed by automatic annotation (unreviewed entries).

Member: carnitine O-palmitoyltransferase (EC 2.3.1.21). Genes: ENSCPVG00000010441.2 (A0A8C3N3R4), CPT1B (A0A8C3NDU4)
  (R)-carnitine + hexadecanoyl-CoA = O-hexadecanoyl-(R)-carnitine + CoA [RHEA:12661]
Member: carnitine O-palmitoyltransferase (EC 2.3.1.21); carnitine O-octanoyltransferase (EC 2.3.1.137). Genes: ENSCPVG00000000647.2 (A0A8C3MB99)
  (R)-carnitine + hexadecanoyl-CoA = O-hexadecanoyl-(R)-carnitine + CoA [RHEA:12661]
  octanoyl-CoA + (R)-carnitine = O-octanoyl-(R)-carnitine + CoA [RHEA:17177]
  4,8-dimethylnonanoyl-CoA + (R)-carnitine = O-4,8-dimethylnonanoyl-(R)-carnitine + CoA [RHEA:44860]
  decanoyl-CoA + (R)-carnitine = O-decanoyl-(R)-carnitine + CoA [RHEA:44828]
  (R)-carnitine + octadecanoyl-CoA = O-octadecanoyl-(R)-carnitine + CoA [RHEA:44840]
  tetradecanoyl-CoA + (R)-carnitine = O-tetradecanoyl-(R)-carnitine + CoA [RHEA:44832]
  eicosanoyl-CoA + (R)-carnitine = O-eicosanoyl-(R)-carnitine + CoA [RHEA:44844]
  (9Z)-tetradecenoyl-CoA + (R)-carnitine = O-(9Z)-tetradecenoyl-(R)-carnitine + CoA [RHEA:44848]
  (R)-carnitine + (9Z)-octadecenoyl-CoA = O-(9Z)-octadecenoyl-(R)-carnitine + CoA [RHEA:44856]
  dodecanoyl-CoA + (R)-carnitine = O-dodecanoyl-R-carnitine + CoA [RHEA:40279]
  (5Z)-tetradecenoyl-CoA + (R)-carnitine = O-(5Z)-tetradecenoyl-(R)-carnitine + CoA [RHEA:44852]
Member: enoyl-CoA hydratase (EC 4.2.1.17); long-chain-3-hydroxyacyl-CoA dehydrogenase (EC 1.1.1.211). Genes: HADHA (A0A8C3Q908)
  a (3S)-3-hydroxyacyl-CoA = a (2E)-enoyl-CoA + H2O [RHEA:16105]
  a 4-saturated-(3S)-3-hydroxyacyl-CoA = a (3E)-enoyl-CoA + H2O [RHEA:20724]
  (3S)-hydroxyhexadecanoyl-CoA + NAD(+) = 3-oxohexadecanoyl-CoA + NADH + H(+) [RHEA:31159]
  (3S)-hydroxydecanoyl-CoA + NAD(+) = 3-oxodecanoyl-CoA + NADH + H(+) [RHEA:31187]
  (3S)-hydroxyoctanoyl-CoA + NAD(+) = 3-oxooctanoyl-CoA + NADH + H(+) [RHEA:31195]
  (3S)-hydroxyhexadecanoyl-CoA = (2E)-hexadecenoyl-CoA + H2O [RHEA:31163]
  (3S)-hydroxyoctanoyl-CoA = (2E)-octenoyl-CoA + H2O [RHEA:31199]
  (3S)-3-hydroxydodecanoyl-CoA = (2E)-dodecenoyl-CoA + H2O [RHEA:31075]
  (3S)-hydroxytetradecanoyl-CoA + NAD(+) = 3-oxotetradecanoyl-CoA + NADH + H(+) [RHEA:31167]
  (3S)-3-hydroxydodecanoyl-CoA + NAD(+) = 3-oxododecanoyl-CoA + NADH + H(+) [RHEA:31179]
  1'-[1,2-di-(9Z,12Z-octadecadienoyl)-sn-glycero-3-phospho]-3'-[1-(9Z,12Z-octadecadienoyl)-sn-glycero-3-phospho]-glycerol + (9Z)-octadecenoyl-CoA = 1'-[1,2-di-(9Z,12Z-octadecadienoyl)-sn-glycero-3-phospho]-3'-[1-(9Z,12Z-octadecadienoyl)-2-(9Z-octadecenoyl)-sn-glycero-3-phospho]-glycerol + CoA [RHEA:43676]
  1'-[1,2-di-(9Z,12Z-octadecadienoyl)-sn-glycero-3-phospho]-3'-[1-(9Z,12Z-octadecadienoyl)-sn-glycero-3-phospho]-glycerol + hexadecanoyl-CoA = 1'-[1,2-di-(9Z,12Z-octadecadienoyl)-sn-glycero-3-phospho]-3'-[1-(9Z,12Z-octadecadienoyl)-2-hexadecanoyl-sn-glycero-3-phospho]-glycerol + CoA [RHEA:43680]
  1'-[1,2-di-(9Z,12Z-octadecadienoyl)-sn-glycero-3-phospho]-3'-[1-(9Z,12Z-octadecadienoyl)-sn-glycero-3-phospho]-glycerol + (9Z,12Z)-octadecadienoyl-CoA = 1',3'-bis-[1,2-di-(9Z,12Z-octadecadienoyl)-sn-glycero-3-phospho]-glycerol + CoA [RHEA:43672]
  a long-chain (3S)-3-hydroxy fatty acyl-CoA + NAD(+) = a long-chain 3-oxo-fatty acyl-CoA + NADH + H(+) [RHEA:52656]
Member: carnitine O-octanoyltransferase (EC 2.3.1.137). Genes: CROT (A0A8C3NDZ4)
  octanoyl-CoA + (R)-carnitine = O-octanoyl-(R)-carnitine + CoA [RHEA:17177]
  4,8-dimethylnonanoyl-CoA + (R)-carnitine = O-4,8-dimethylnonanoyl-(R)-carnitine + CoA [RHEA:44860]
Member: 3-hydroxyacyl-CoA dehydrogenase (EC 1.1.1.35); enoyl-CoA hydratase (EC 4.2.1.17); Delta(3)-Delta(2)-enoyl-CoA isomerase (EC 5.3.3.8). Genes: ENSCPVG00000011074.2 (A0A8C3QAC0)
  a (3S)-3-hydroxyacyl-CoA + NAD(+) = a 3-oxoacyl-CoA + NADH + H(+) [RHEA:22432]
  a 4-saturated-(3S)-3-hydroxyacyl-CoA = a (3E)-enoyl-CoA + H2O [RHEA:20724]
  a (3E)-enoyl-CoA = a 4-saturated (2E)-enoyl-CoA [RHEA:45228]
  a (3Z)-enoyl-CoA = a 4-saturated (2E)-enoyl-CoA [RHEA:45900]
  (3S)-hydroxyhexadecanoyl-CoA + NAD(+) = 3-oxohexadecanoyl-CoA + NADH + H(+) [RHEA:31159]
  (3S)-hydroxyhexanoyl-CoA = (2E)-hexenoyl-CoA + H2O [RHEA:30547]
  (3S)-hydroxydecanoyl-CoA = (2E)-decenoyl-CoA + H2O [RHEA:31191]
  (3S)-hydroxydecanoyl-CoA + NAD(+) = 3-oxodecanoyl-CoA + NADH + H(+) [RHEA:31187]
  (3E)-decenoyl-CoA = (2E)-decenoyl-CoA [RHEA:45752]
  (3E)-hexenoyl-CoA = (2E)-hexenoyl-CoA [RHEA:45736]
  (3S)-hydroxyhexadecanoyl-CoA = (2E)-hexadecenoyl-CoA + H2O [RHEA:31163]
  (3E,5Z)-tetradecadienoyl-CoA = (2E,5Z)-tetradecadienoyl-CoA [RHEA:47464]
  (3Z)-hexenoyl-CoA = (2E)-hexenoyl-CoA [RHEA:45748]
  (3E,5Z)-octadienoyl-CoA = (2E,5Z)-octadienoyl-CoA [RHEA:49932]
  (2E)-hexadecenedioyl-CoA + H2O = (3S)-hydroxyhexadecanedioyl-CoA [RHEA:40259]
  (2S,3S)-3-hydroxy-2-methylbutanoyl-CoA = (2E)-2-methylbut-2-enoyl-CoA + H2O [RHEA:31119]
  (3S)-hydroxyhexadecanedioyl-CoA + NAD(+) = 3-oxohexadecanedioyl-CoA + NADH + H(+) [RHEA:40267]
Other members. Genes: HSD17B4 (A0A8C3NF35)
